# Ascorbate and aldarate metabolism - Pygoscelis adeliae (Adelie penguin)
KEGG pathway padl00053
Organism: Pygoscelis adeliae (Adelie penguin) (Eukaryotes > Animals > Birds > other Neoaves)
Derived from the reference map by orthology, which does not show that the pathway is active here.
Only part of this genome's gene assignments is listed here.
Class: Metabolism > Carbohydrate metabolism

Ascorbate biosynthesis, animals, glucose-1P => ascorbate (module M00129, complete in this genome)
1. D-Glucose 1-phosphate => UDP-glucose. UTP + D-Glucose 1-phosphate <=> Diphosphate + UDP-glucose (R00289, EC 2.7.7.9). Catalysed by UTP--glucose-1-phosphate uridylyltransferase: UGP2 (103919578).
2. UDP-glucose => UDP-glucuronate. UDP-glucose + H2O + 2 NAD+ <=> UDP-glucuronate + 2 NADH + 2 H+ (R00286, EC 1.1.1.22). Catalysed by UDPglucose 6-dehydrogenase: UGDH (103924011).
3. UDP-glucuronate <=> beta-D-Glucuronoside. UDP-glucuronate + ROH <=> UDP + beta-D-Glucuronoside (R01383, EC 2.4.1.17). Catalysed by glucuronosyltransferase: 103914166, 103914224, 103916423, 103923450.
4. beta-D-Glucuronoside => D-Glucuronate. H2O + beta-D-Glucuronoside <=> D-Glucuronate + Alcohol (R01478, EC 3.2.1.31). Catalysed by beta-glucuronidase: GUSB (103925609); klotho: KL (103920180).
5. D-Glucuronate <=> L-Gulonate. L-Gulonate + NADP+ <=> D-Glucuronate + NADPH + H+ (R01481, EC 1.1.1.2). Catalysed by alcohol dehydrogenase (NADP+): AKR1A1 (103919132).
6. L-Gulonate <=> L-Gulono-1,4-lactone. L-Gulono-1,4-lactone + H2O <=> L-Gulonate (R02933, EC 3.1.1.17). Catalysed by gluconolactonase: 103923038, 103923039.
7. L-Gulono-1,4-lactone => Ascorbate. L-Gulono-1,4-lactone + Oxygen <=> L-xylo-Hexulonolactone + Hydrogen peroxide (R03184, EC 1.1.3.8). Catalysed by L-gulonolactone oxidase: 103917790. Then: Ascorbate <=> L-xylo-Hexulonolactone (R00647). Non-enzymatic. Alternatively: L-Gulono-1,4-lactone + Oxygen <=> Ascorbate + Hydrogen peroxide (R10053, EC 1.1.3.8). Catalysed by L-gulonolactone oxidase: 103917790.

Further reactions
UDP-glucuronate => D-Glucuronate. UDP-glucuronate + H2O <=> UDP + D-Glucuronate (R08615, EC 2.4.1.17). Catalysed by glucuronosyltransferase: 103914166, 103914224, 103916423, 103923450.
D-Glucuronolactone <=> D-Glucarate. D-Glucuronolactone + NAD+ + 2 H2O <=> D-Glucarate + NADH + H+ (R02957, EC 1.2.1.3). Catalysed by aldehyde dehydrogenase (NAD+): 103913706, ALDH2 (103925670); aldehyde dehydrogenase family 9 member A1: ALDH9A1 (103914112); aldehyde dehydrogenase family 7 member A1: ALDH7A1 (103914477).
2,5-Dioxopentanoate <=> 2-Oxoglutarate. 2,5-Dioxopentanoate + NADP+ + H2O <=> 2-Oxoglutarate + NADPH + H+ (R00264, EC 1.2.1.3). Catalysed by aldehyde dehydrogenase (NAD+): 103913706, ALDH2.

Modules complete in this genome
Ascorbate biosynthesis, animals, glucose-1P => ascorbate (M00129)
